NADH dehydrogenase in Oerskovia KBS0722

Genome GCF_005937995.2 (Actinomycetota); 14 of 15 orthologous groups present.

- NuoB, NADH:ubiquinone oxidoreductase 20 kD subunit (chain B) or related Fe-S oxidoreductase (COG0377; EC 7.1.1.2): FFI11_RS08190 (WP_138825659.1, 183 aa)
  a ubiquinone + NADH + 5 H(+)(in) = a ubiquinol + NAD(+) + 4 H(+)(out)
- NuoD, NADH:ubiquinone oxidoreductase 49 kD subunit (chain D) (COG0649; EC 7.1.1.2): FFI11_RS08200 (WP_030152010.1, 449 aa)
  a ubiquinone + NADH + 5 H(+)(in) = a ubiquinol + NAD(+) + 4 H(+)(out)
- NuoK, NADH:ubiquinone oxidoreductase subunit 11 or 4L (chain K) (COG0713; EC 7.1.1.2): FFI11_RS08235 (WP_138825647.1, 99 aa)
  a ubiquinone + NADH + 5 H(+)(in) = a ubiquinol + NAD(+) + 4 H(+)(out)
- NuoA, NADH:ubiquinone oxidoreductase subunit 3 (chain A) (COG0838; EC 7.1.1.2): FFI11_RS08185 (WP_030152013.1, 120 aa)
  a ubiquinone + NADH + 5 H(+)(in) = a ubiquinol + NAD(+) + 4 H(+)(out)
- NuoJ, NADH:ubiquinone oxidoreductase subunit 6 (chain J) (COG0839; EC 7.1.1.2): FFI11_RS08230 (WP_138825649.1, 302 aa)
  a ubiquinone + NADH + 5 H(+)(in) = a ubiquinol + NAD(+) + 4 H(+)(out)
- NuoC, NADH:ubiquinone oxidoreductase 27 kD subunit (chain C) (COG0852; EC 7.1.1.2): FFI11_RS08195 (WP_210411071.1, 240 aa)
  a ubiquinone + NADH + 5 H(+)(in) = a ubiquinol + NAD(+) + 4 H(+)(out)
- NuoH, NADH:ubiquinone oxidoreductase subunit 1 (chain H) (COG1005; EC 7.1.1.2): FFI11_RS08220 (WP_138825651.1, 483 aa)
  a ubiquinone + NADH + 5 H(+)(in) = a ubiquinol + NAD(+) + 4 H(+)(out)
- NuoN, NADH:ubiquinone oxidoreductase subunit 2 (chain N) (COG1007; EC 7.1.1.2): FFI11_RS08250 (WP_138825641.1, 606 aa)
  a ubiquinone + NADH + 5 H(+)(in) = a ubiquinol + NAD(+) + 4 H(+)(out)
- NuoM, NADH:ubiquinone oxidoreductase subunit 4 (chain M) (COG1008; EC 7.1.1.2): FFI11_RS08245 (WP_138825643.1, 521 aa)
  a ubiquinone + NADH + 5 H(+)(in) = a ubiquinol + NAD(+) + 4 H(+)(out)
- NuoL, Membrane H+-translocase/NADH:ubiquinone oxidoreductase subunit 5 (chain L)/Multisubunit Na+/H+ antiporter, MnhA subunit (COG1009; EC 7.1.1.2): FFI11_RS05635 (WP_138826493.1, 1031 aa), FFI11_RS08240 (WP_138825645.1, 679 aa)
  a ubiquinone + NADH + 5 H(+)(in) = a ubiquinol + NAD(+) + 4 H(+)(out)
- NuoG, NADH dehydrogenase/NADH:ubiquinone oxidoreductase 75 kD subunit (chain G) (COG1034; EC 7.1.1.2): FFI11_RS08215 (WP_138825653.1, 918 aa)
  a ubiquinone + NADH + 5 H(+)(in) = a ubiquinol + NAD(+) + 4 H(+)(out)
- NuoI, Formate hydrogenlyase subunit 6/NADH:ubiquinone oxidoreductase 23 kD subunit (chain I) (COG1143; EC 7.1.1.2): FFI11_RS08225 (WP_051703076.1, 222 aa)
  a ubiquinone + NADH + 5 H(+)(in) = a ubiquinol + NAD(+) + 4 H(+)(out)
- NuoF, NADH:ubiquinone oxidoreductase, NADH-binding 51 kD subunit (chain F) (COG1894; EC 7.1.1.2): FFI11_RS08210 (WP_246857816.1, 449 aa)
  a ubiquinone + NADH + 5 H(+)(in) = a ubiquinol + NAD(+) + 4 H(+)(out)
- NuoE, NADH:ubiquinone oxidoreductase 24 kD subunit (chain E) (COG1905; EC 7.1.1.2): FFI11_RS08205 (WP_138825655.1, 279 aa)
  a ubiquinone + NADH + 5 H(+)(in) = a ubiquinol + NAD(+) + 4 H(+)(out)
Not found in this genome: NDUFA12 (COG3761)
